Organism: Oryza rufipogon
Source: PlantRegMap (part 1 of 8)
Method: promoter scan with the factor's binding motif, no further support

Genes with the motif in their promoter (15869):
ORUFI02G21350, ORUFI10G19780, ORUFI01G36920, ORUFI09G04330, ORUFI04G31890, ORUFI05G10610, ORUFI02G07080, ORUFI03G13810, ORUFI09G15520, ORUFI06G21880, ORUFI01G05460, ORUFI08G00630, ORUFI10G04620, ORUFI05G25140, ORUFI05G05460, ORUFI04G20880, ORUFI11G14420, ORUFI02G10080, ORUFI10G15740, ORUFI12G11960, ORUFI02G01900, ORUFI04G31720, ORUFI01G15960, ORUFI07G26940, ORUFI01G06220,
ORUFI06G21620, EPlORUG00000003067, ORUFI11G03950, ORUFI02G27210, ORUFI03G39500, ORUFI06G25390, ORUFI01G00240, ORUFI01G16480, ORUFI05G15680, ORUFI03G43580, ORUFI10G14580, ORUFI06G06090, ORUFI01G10520, ORUFI05G03090, ORUFI08G19050, ORUFI01G01470, ORUFI02G01560, ORUFI07G02580, ORUFI12G01000, ORUFI03G38830, ORUFI05G24410, ORUFI05G04830, ORUFI06G16230, ORUFI02G34720, ORUFI03G11400,
ORUFI05G13740, ORUFI04G18340, ORUFI02G28090, ORUFI03G04600, ORUFI07G16660, ORUFI01G24530, ORUFI02G05950, ORUFI10G11280, ORUFI09G20560, ORUFI07G00690, ORUFI06G07570, ORUFI12G03950, ORUFI09G16290, ORUFI02G00680, ORUFI05G01110, ORUFI07G22650, ORUFI03G00870, ORUFI03G06740, ORUFI03G08910, ORUFI02G19970, ORUFI08G08380, ORUFI01G47230, ORUFI10G13930, ORUFI03G31630, ORUFI11G11750,
ORUFI06G03020, ORUFI04G22140, ORUFI12G12050, EPlORUG00000000722, ORUFI07G17930, ORUFI01G04540, ORUFI01G20070, ORUFI09G10190, ORUFI11G00920, ORUFI02G17010, ORUFI06G13610, ORUFI07G26600, ORUFI01G22260, ORUFI08G23000, ORUFI08G09710, ORUFI05G06130, ORUFI01G45190, ORUFI02G05490, ORUFI03G33900, ORUFI05G23180, ORUFI05G13930, ORUFI03G43210, ORUFI05G22020, ORUFI01G41160, ORUFI03G19050,
ORUFI01G09270, ORUFI11G22420, ORUFI04G21660, ORUFI03G30260, ORUFI09G06190, ORUFI04G22540, ORUFI02G38650, ORUFI07G06680, ORUFI12G19660, ORUFI02G11610, ORUFI02G08690, ORUFI12G21690, ORUFI01G11680, ORUFI11G00500, EPlORUG00000000788, ORUFI03G21120, ORUFI04G24180, ORUFI07G21810, ORUFI03G41230, ORUFI02G22240, ORUFI11G24200, ORUFI05G00660, ORUFI04G00940, ORUFI04G04570, ORUFI11G06400,
ORUFI01G04760, ORUFI05G20870, ORUFI01G33790, ORUFI03G03410, ORUFI02G16610, ORUFI11G19570, ORUFI05G30140, ORUFI02G10940, ORUFI03G21070, ORUFI01G45850, ORUFI07G03670, ORUFI01G11200, ORUFI11G13680, ORUFI06G18300, ORUFI03G33710, ORUFI02G37400, ORUFI12G07540, ORUFI04G16500, ORUFI07G09110, ORUFI01G27930, ORUFI08G07750, ORUFI08G03590, ORUFI03G21010, ORUFI05G00680, ORUFI11G15860,
ORUFI05G18460, ORUFI09G03660, ORUFI01G04450, ORUFI09G16810, ORUFI04G02410, ORUFI03G39350, ORUFI12G22040, ORUFI04G04410, ORUFI04G20360, ORUFI06G02410, ORUFI05G01690, ORUFI03G31300, ORUFI10G15100, ORUFI01G08720, ORUFI09G12870, ORUFI01G04200, ORUFI11G03640, ORUFI01G01890, ORUFI07G03980, ORUFI04G00570, ORUFI04G08190, ORUFI10G10390, ORUFI05G02340, ORUFI04G16380, ORUFI07G20660,
ORUFI02G18550, ORUFI04G04080, ORUFI03G24100, ORUFI01G43870, ORUFI01G19250, ORUFI06G04020, ORUFI05G03530, ORUFI05G03280, ORUFI10G16740, ORUFI03G20170, ORUFI06G22900, ORUFI05G25800, ORUFI08G18640, ORUFI07G16200, ORUFI12G20570, ORUFI03G16450, ORUFI04G27090, ORUFI06G17110, ORUFI12G05300, ORUFI12G10930, ORUFI04G27580, ORUFI02G39840, ORUFI06G13750, ORUFI01G40190, ORUFI05G25130,
ORUFI06G05560, ORUFI01G34360, ORUFI03G28930, ORUFI08G18400, ORUFI10G09190, EPlORUG00000000039, ORUFI01G01900, ORUFI10G00030, ORUFI01G14880, ORUFI03G43140, ORUFI07G10090, ORUFI10G08870, ORUFI05G11090, ORUFI03G41920, ORUFI01G25020, ORUFI01G34100, ORUFI04G15250, ORUFI01G12410, ORUFI01G05520, ORUFI07G21520, ORUFI03G39950, ORUFI07G00360, ORUFI12G06470, ORUFI01G00550, ORUFI01G43480,
ORUFI10G16950, ORUFI11G12480, ORUFI01G47060, ORUFI06G16470, ORUFI01G10720, ORUFI01G09040, ORUFI12G02740, ORUFI03G18170, ORUFI04G13650, ORUFI10G02760, ORUFI05G18490, ORUFI11G05240, ORUFI07G05040, ORUFI01G02220, ORUFI07G15160, ORUFI11G05200, ORUFI03G07380, ORUFI05G01160, ORUFI12G04110, ORUFI10G15170, ORUFI08G23640, ORUFI08G05120, ORUFI06G10370, ORUFI11G25270, ORUFI08G19350,
ORUFI06G11430, ORUFI07G05840, ORUFI02G22120, ORUFI05G10130, ORUFI06G14350, ORUFI10G08530, ORUFI01G47910, ORUFI06G23100, ORUFI02G01500, ORUFI12G06900, ORUFI03G43550, ORUFI04G18790, ORUFI04G23630, ORUFI10G20060, ORUFI06G26000, ORUFI08G25300, ORUFI03G20640, ORUFI05G11400, ORUFI02G23940, ORUFI04G16510, ORUFI12G16400, ORUFI08G13630, ORUFI07G13250, ORUFI12G18920, ORUFI07G27840,
ORUFI10G20620, ORUFI03G12690, ORUFI09G00090, ORUFI08G02530, ORUFI04G04390, ORUFI02G31560, ORUFI01G19650, ORUFI06G22430, ORUFI06G00930, ORUFI01G40870, ORUFI10G01050, ORUFI08G21710, ORUFI09G08020, ORUFI12G17040, ORUFI11G17720, ORUFI06G06400, ORUFI02G36890, ORUFI07G26380, ORUFI06G18560, ORUFI07G20330, ORUFI04G25130, ORUFI10G19640, ORUFI10G10640, ORUFI12G16770, ORUFI07G20780,
ORUFI08G16420, ORUFI05G07330, ORUFI01G28610, ORUFI12G21470, ORUFI08G02480, ORUFI04G21310, ORUFI04G01040, ORUFI09G04260, ORUFI03G00470, ORUFI04G08690, ORUFI03G20490, ORUFI06G17490, ORUFI03G11180, ORUFI05G10370, ORUFI09G11690, ORUFI05G14940, ORUFI07G22100, ORUFI03G05770, ORUFI02G19690, ORUFI02G09810, ORUFI03G25810, ORUFI12G12560, ORUFI03G03600, ORUFI09G17860, ORUFI07G04960,
ORUFI02G15740, ORUFI03G26180, ORUFI01G48470, ORUFI05G25680, ORUFI08G15860, ORUFI10G15020, ORUFI09G10950, ORUFI03G01480, ORUFI07G27090, ORUFI01G05850, ORUFI01G45270, ORUFI08G09850, ORUFI07G03840, ORUFI04G05250, ORUFI03G37200, ORUFI02G13790, ORUFI08G24860, ORUFI12G16150, ORUFI03G04960, ORUFI12G22410, ORUFI04G23190, ORUFI09G04170, ORUFI09G10410, ORUFI08G12610, ORUFI07G07130,
ORUFI03G07210, ORUFI09G21580, ORUFI10G19330, ORUFI05G18040, ORUFI03G28650, ORUFI09G05020, ORUFI04G02580, ORUFI09G03960, ORUFI11G14030, ORUFI11G13080, ORUFI07G07710, ORUFI03G20030, ORUFI08G20460, ORUFI06G09800, ORUFI04G14790, ORUFI10G09630, ORUFI10G00670, ORUFI11G06660, ORUFI12G21430, ORUFI05G02300, ORUFI06G26150, ORUFI05G23490, ORUFI06G05530, ORUFI08G18470, ORUFI04G31370,
ORUFI02G07990, ORUFI01G36120, ORUFI06G29480, ORUFI02G19380, ORUFI12G02160, ORUFI10G09520, ORUFI08G03200, ORUFI09G10280, ORUFI08G21690, ORUFI03G35930, ORUFI11G17740, ORUFI01G22720, ORUFI06G18610, ORUFI06G05110, ORUFI05G00850, ORUFI05G02370, ORUFI01G22840, ORUFI09G16770, ORUFI11G12110, ORUFI01G23960, ORUFI04G14600, ORUFI03G00480, ORUFI04G17920, ORUFI01G33680, ORUFI02G37240,
ORUFI08G25860, ORUFI04G03800, ORUFI04G22060, ORUFI12G09320, ORUFI03G40980, ORUFI12G16980, ORUFI07G13040, ORUFI11G12610, ORUFI03G41440, ORUFI06G04240, ORUFI08G24870, ORUFI10G02690, ORUFI06G09090, ORUFI08G00850, ORUFI11G12330, ORUFI09G14520, ORUFI09G18280, ORUFI01G16530, ORUFI06G04760, ORUFI03G18940, ORUFI11G12400, ORUFI12G00730, ORUFI01G15400, ORUFI10G14240, ORUFI03G07640,
ORUFI05G03360, ORUFI03G37090, ORUFI12G17890, ORUFI07G08610, ORUFI02G04300, ORUFI11G20500, ORUFI06G08990, ORUFI06G19770, ORUFI02G25730, ORUFI08G04060, ORUFI01G17520, ORUFI09G04050, ORUFI08G09920, ORUFI03G38860, ORUFI09G04440, ORUFI04G31600, ORUFI10G02230, ORUFI05G01870, ORUFI11G08650, ORUFI06G02450, ORUFI07G15140, ORUFI12G20020, ORUFI03G37350, ORUFI01G18240, ORUFI05G05440,
ORUFI12G20930, ORUFI01G13470, ORUFI08G03970, ORUFI03G02650, ORUFI05G16620, ORUFI11G23370, ORUFI11G11500, ORUFI02G34510, ORUFI01G30000, ORUFI09G14850, ORUFI04G29670, ORUFI05G25790, ORUFI07G18350, ORUFI11G00250, ORUFI02G23750, ORUFI01G26820, ORUFI02G28590, ORUFI07G19770, ORUFI04G17890, ORUFI03G03330, ORUFI03G17080, ORUFI08G21740, ORUFI05G01090, ORUFI11G03130, ORUFI05G26490,
ORUFI11G24830, ORUFI08G24720, ORUFI08G07900, ORUFI11G08690, ORUFI01G16000, ORUFI02G17090, ORUFI01G38690, ORUFI01G47630, ORUFI05G15890, ORUFI08G14190, ORUFI01G18350, ORUFI11G18600, ORUFI06G04790, ORUFI08G05470, ORUFI07G08880, ORUFI10G01030, ORUFI02G02930, ORUFI11G22350, ORUFI10G12200, ORUFI11G11580, ORUFI01G45730, ORUFI07G04570, ORUFI10G11230, ORUFI07G22530, ORUFI01G05330,
ORUFI01G04310, ORUFI05G14860, ORUFI04G04810, ORUFI10G05190, ORUFI07G11930, ORUFI04G04660, ORUFI12G05530, ORUFI03G38620, ORUFI01G40820, ORUFI08G09050, ORUFI09G12360, ORUFI02G19140, ORUFI02G03060, ORUFI08G22500, ORUFI08G20610, ORUFI02G03020, ORUFI01G16880, ORUFI02G11540, ORUFI06G26680, ORUFI09G08000, ORUFI05G05380, ORUFI04G14950, ORUFI03G11840, ORUFI01G40110, ORUFI11G11050,
ORUFI01G26960, ORUFI12G20250, ORUFI02G34580, EPlORUG00000002665, ORUFI07G03610, ORUFI08G19280, ORUFI08G15200, ORUFI07G06000, ORUFI01G31690, ORUFI08G01570, ORUFI02G12110, ORUFI09G11990, ORUFI02G39790, ORUFI09G01320, ORUFI02G19560, ORUFI02G38130, ORUFI05G25770, ORUFI06G19590, ORUFI11G24970, ORUFI08G18560, ORUFI07G21210, ORUFI04G06780, ORUFI03G36920, ORUFI03G38260, ORUFI01G10820,
ORUFI04G03610, ORUFI03G03090, ORUFI01G25510, ORUFI03G00320, ORUFI08G10370, ORUFI04G26010, ORUFI07G09360, ORUFI04G09330, ORUFI01G06460, ORUFI06G05860, ORUFI07G03480, ORUFI03G28190, ORUFI07G18660, ORUFI01G21330, ORUFI05G17930, ORUFI05G05140, ORUFI12G21530, ORUFI10G04880, ORUFI12G04760, ORUFI07G18370, ORUFI12G18000, ORUFI09G21540, ORUFI01G28370, ORUFI04G31500, ORUFI02G22220,
ORUFI03G12470, ORUFI01G05500, ORUFI01G34260, ORUFI12G22640, ORUFI11G07880, ORUFI01G25820, ORUFI03G24190, ORUFI01G20590, ORUFI04G15590, ORUFI05G20620, ORUFI07G11410, ORUFI05G21720, ORUFI04G10770, ORUFI10G00250, ORUFI08G00820, ORUFI02G32000, ORUFI06G14440, ORUFI07G18400, ORUFI03G13080, ORUFI09G12570, ORUFI07G20830, ORUFI02G03970, ORUFI01G13460, EPlORUG00000000513, ORUFI11G05780,
ORUFI04G00140, ORUFI08G02880, ORUFI06G28980, ORUFI04G12880, ORUFI02G04700, ORUFI01G46060, ORUFI08G05000, ORUFI01G49130, ORUFI02G32430, ORUFI03G00810, ORUFI11G16820, ORUFI05G02170, ORUFI07G10360, ORUFI02G40200, ORUFI03G14950, ORUFI06G19130, ORUFI03G07450, ORUFI02G00300, ORUFI01G43950, ORUFI02G21460, ORUFI05G22100, ORUFI06G02990, ORUFI10G01780, ORUFI11G04210, ORUFI05G03370,
ORUFI02G21610, ORUFI09G10310, ORUFI02G02190, ORUFI10G17220, ORUFI04G07370, ORUFI04G04230, ORUFI07G14050, ORUFI07G19340, ORUFI08G24460, ORUFI02G14430, ORUFI03G31550, ORUFI04G28830, ORUFI04G28000, ORUFI08G23720, ORUFI01G11470, ORUFI01G32360, ORUFI09G20620, ORUFI10G05270, ORUFI04G31210, ORUFI04G12310, ORUFI05G12240, ORUFI09G18600, ORUFI06G13680, ORUFI06G03640, ORUFI09G05620,
ORUFI09G19530, ORUFI05G19630, ORUFI06G20420, ORUFI10G12300, ORUFI06G11560, ORUFI04G23230, ORUFI03G21230, ORUFI02G24070, ORUFI04G02100, ORUFI03G09990, ORUFI08G17280, ORUFI11G19470, ORUFI07G17810, ORUFI01G21900, ORUFI03G07810, ORUFI05G14180, ORUFI03G34090, ORUFI05G06350, ORUFI01G12080, ORUFI01G23340, ORUFI11G16630, ORUFI09G10240, ORUFI02G36480, ORUFI08G03540, ORUFI05G23310,
ORUFI02G01380, ORUFI12G12430, ORUFI05G18340, ORUFI05G21530, ORUFI11G08880, ORUFI06G28080, ORUFI02G33600, ORUFI01G42430, EPlORUG00000001135, ORUFI06G11630, ORUFI06G05940, ORUFI11G12920, ORUFI12G13480, ORUFI12G02880, ORUFI02G00430, EPlORUG00000002771, ORUFI01G32280, ORUFI04G10780, ORUFI06G05830, ORUFI12G14650, ORUFI10G16520, ORUFI03G11750, ORUFI02G14190, ORUFI02G18440, ORUFI10G02770,
ORUFI01G02760, ORUFI05G15820, ORUFI09G11970, ORUFI01G09560, ORUFI10G09960, ORUFI01G32660, ORUFI11G21120, ORUFI10G20670, ORUFI10G03770, ORUFI12G19520, ORUFI01G31800, ORUFI12G20490, ORUFI06G18230, ORUFI03G40950, ORUFI01G46290, ORUFI02G11770, ORUFI07G02820, ORUFI11G15900, ORUFI08G01700, ORUFI07G10210, ORUFI12G21730, ORUFI05G08720, ORUFI12G03390, ORUFI01G10830, ORUFI06G24470,
ORUFI07G16130, ORUFI01G25770, ORUFI10G01130, ORUFI10G12510, ORUFI01G14940, ORUFI01G39980, ORUFI06G14140, ORUFI08G24030, ORUFI11G05430, ORUFI04G26680, ORUFI02G31540, EPlORUG00000000726, ORUFI03G00520, ORUFI12G17270, ORUFI02G21530, ORUFI01G25940, ORUFI03G32760, ORUFI01G11090, ORUFI01G14100, ORUFI05G17710, ORUFI02G07610, ORUFI07G11710, ORUFI09G08410, ORUFI02G32500, ORUFI04G21770,
ORUFI03G18650, ORUFI08G05440, ORUFI10G03570, ORUFI08G02160, ORUFI07G23890, ORUFI07G05240, ORUFI08G16060, ORUFI07G01470, ORUFI03G23620, ORUFI05G26810, ORUFI08G01820, ORUFI01G47840, ORUFI03G14970, ORUFI03G13680, ORUFI03G04100, ORUFI02G21870, ORUFI02G07620, ORUFI04G28030, ORUFI07G03930, ORUFI05G20900, ORUFI01G06200, ORUFI02G25710, ORUFI01G49390, ORUFI07G20240, ORUFI02G02580,
ORUFI03G33520, ORUFI11G14450, ORUFI08G16710, ORUFI12G16530, ORUFI04G12690, ORUFI03G24740, ORUFI03G17910, ORUFI07G07110, ORUFI07G02870, ORUFI11G23150, ORUFI03G34650, ORUFI07G02690, ORUFI03G14610, ORUFI06G06780, ORUFI06G16840, ORUFI01G26930, ORUFI08G19520, ORUFI10G08930, ORUFI04G28960, ORUFI02G07900, ORUFI01G22550, ORUFI06G06440, ORUFI03G30120, ORUFI12G05590, ORUFI06G10870,
ORUFI05G12430, ORUFI06G05640, ORUFI03G30500, ORUFI02G25550, ORUFI12G05810, ORUFI07G09010, ORUFI03G24830, ORUFI03G22420, ORUFI04G07890, ORUFI10G02140, ORUFI05G12270, ORUFI12G20000, ORUFI06G22990, ORUFI02G12530, ORUFI02G02330, ORUFI03G27980, ORUFI09G01610, ORUFI01G15780, ORUFI09G10090, ORUFI05G20240, ORUFI10G15670, ORUFI06G15140, ORUFI05G01020, ORUFI12G13980, ORUFI01G01220,
ORUFI06G20290, ORUFI11G14970, ORUFI09G14120, ORUFI01G01360, ORUFI09G15380, ORUFI06G03780, ORUFI02G14370, ORUFI01G40290, ORUFI05G00610, ORUFI03G11230, ORUFI07G09970, ORUFI08G05190, ORUFI11G15890, ORUFI04G01120, ORUFI02G23790, ORUFI09G03470, ORUFI01G37590, ORUFI07G19180, ORUFI08G20810, ORUFI08G02110, ORUFI06G25830, ORUFI05G11530, ORUFI12G05380, ORUFI04G08960, ORUFI05G09870,
ORUFI03G04310, ORUFI01G32900, ORUFI06G10080, EPlORUG00000000346, ORUFI05G03660, ORUFI01G03000, ORUFI08G23610, ORUFI02G09970, ORUFI08G15610, ORUFI04G20520, ORUFI11G16540, ORUFI01G00300, ORUFI07G25060, ORUFI01G24870, ORUFI08G13690, ORUFI09G16540, ORUFI07G22500, ORUFI01G40170, ORUFI01G07120, ORUFI08G23260, ORUFI08G10000, ORUFI02G39470, ORUFI06G08400, ORUFI05G24370, ORUFI11G14390,
ORUFI08G14920, ORUFI12G03810, ORUFI04G31910, ORUFI06G19960, ORUFI12G17700, ORUFI09G04300, EPlORUG00000002413, ORUFI08G21090, ORUFI08G22610, ORUFI03G06230, ORUFI10G10460, ORUFI01G24100, ORUFI04G01620, ORUFI06G06520, ORUFI09G09430, ORUFI07G12700, ORUFI04G19250, ORUFI09G00130, ORUFI09G11920, ORUFI09G18070, ORUFI03G43460, EPlORUG00000002690, ORUFI03G32010, ORUFI01G21940, ORUFI09G09340,
ORUFI06G03520, ORUFI01G34160, ORUFI03G15090, ORUFI11G14480, ORUFI11G03710, ORUFI03G29110, ORUFI05G23930, EPlORUG00000000501, ORUFI07G11790, ORUFI08G09330, EPlORUG00000002834, ORUFI03G18700, EPlORUG00000002434, ORUFI06G12490, ORUFI11G11590, ORUFI05G27430, ORUFI11G05260, ORUFI06G01410, ORUFI03G11460, ORUFI06G03890, ORUFI05G01210, ORUFI03G03960, ORUFI11G21410, ORUFI04G21590, ORUFI02G26320,
ORUFI01G34170, ORUFI06G06170, ORUFI02G27920, ORUFI10G15770, ORUFI11G13470, ORUFI02G15760, ORUFI02G32250, ORUFI09G03640, ORUFI10G11720, ORUFI10G04450, ORUFI06G10440, ORUFI03G08310, ORUFI04G03630, ORUFI02G08920, ORUFI08G05630, ORUFI02G38240, ORUFI07G00130, ORUFI07G06550, ORUFI11G21980, ORUFI08G25330, ORUFI01G35460, ORUFI12G20260, ORUFI08G02900, ORUFI02G06150, ORUFI04G20450,
ORUFI01G22980, ORUFI06G07700, ORUFI03G38580, ORUFI11G22550, ORUFI05G08150, ORUFI05G14900, ORUFI06G16320, ORUFI07G15360, ORUFI08G00330, ORUFI07G24080, ORUFI03G15320, ORUFI07G01300, ORUFI07G23790, ORUFI01G05810, ORUFI06G26060, ORUFI12G03340, ORUFI05G22950, ORUFI06G29350, ORUFI11G18140, ORUFI09G01880, ORUFI01G41650, ORUFI03G28640, ORUFI01G18910, ORUFI02G35290, ORUFI03G04470,
ORUFI03G27460, ORUFI04G15090, ORUFI11G12060, ORUFI06G27740, ORUFI10G18550, ORUFI10G07630, ORUFI04G30720, ORUFI10G06030, ORUFI12G01140, ORUFI03G27670, ORUFI03G03300, ORUFI08G16820, ORUFI11G10930, ORUFI01G35290, ORUFI12G06890, ORUFI07G05090, ORUFI12G15640, ORUFI12G14960, ORUFI02G34310, ORUFI07G25380, ORUFI08G04810, ORUFI01G07950, ORUFI03G33670, ORUFI01G20240, ORUFI07G07840,
ORUFI02G19340, ORUFI02G06280, ORUFI10G07290, ORUFI03G33890, ORUFI06G21330, ORUFI02G22840, ORUFI01G28590, ORUFI03G05340, ORUFI12G18020, ORUFI01G25250, ORUFI07G07180, ORUFI07G22260, ORUFI07G21560, ORUFI12G21010, EPlORUG00000000320, ORUFI03G31810, ORUFI05G29660, ORUFI09G17230, ORUFI05G23790, ORUFI01G42280, ORUFI06G11730, ORUFI09G11880, ORUFI03G39200, ORUFI05G23860, ORUFI09G18420,
ORUFI02G20080, ORUFI02G02360, ORUFI08G17680, ORUFI01G15820, ORUFI11G24380, ORUFI05G18800, ORUFI03G08670, ORUFI01G35180, ORUFI11G17350, ORUFI02G03460, ORUFI01G21610, ORUFI01G12120, ORUFI09G19620, ORUFI03G18340, ORUFI10G11490, ORUFI07G06160, ORUFI01G22930, ORUFI02G18260, ORUFI11G07540, ORUFI10G09950, ORUFI02G21620, ORUFI06G09990, ORUFI12G05140, EPlORUG00000002664, ORUFI12G17810,
ORUFI05G16770, ORUFI01G30450, ORUFI02G09790, ORUFI07G03330, ORUFI12G18220, ORUFI03G36250, ORUFI01G14890, ORUFI08G22220, ORUFI10G10050, ORUFI03G33590, ORUFI04G16200, ORUFI01G49420, ORUFI08G15240, ORUFI11G25500, ORUFI11G04950, ORUFI04G29070, ORUFI07G26310, ORUFI09G01760, ORUFI12G14000, ORUFI07G03320, ORUFI01G15770, ORUFI01G40490, ORUFI05G00280, ORUFI10G10690, ORUFI11G24340,
ORUFI01G03270, ORUFI03G26650, ORUFI02G35850, ORUFI01G45040, ORUFI05G00350, ORUFI05G20330, ORUFI10G13050, ORUFI10G11060, ORUFI05G13700, ORUFI05G26690, ORUFI01G29680, ORUFI07G20010, ORUFI06G02530, ORUFI08G15120, ORUFI07G23020, ORUFI04G31950, ORUFI05G03260, ORUFI09G17770, ORUFI04G14690, ORUFI07G08560, ORUFI10G09250, ORUFI04G19710, ORUFI01G29470, ORUFI07G26890, ORUFI05G09620,
ORUFI01G38530, ORUFI05G08730, ORUFI01G38890, ORUFI04G29380, ORUFI02G31140, ORUFI07G14310, ORUFI10G10600, ORUFI02G01670, ORUFI04G16180, ORUFI06G19290, ORUFI10G08150, ORUFI01G10810, ORUFI10G13260, ORUFI04G07310, ORUFI05G13450, ORUFI11G14580, ORUFI02G12390, ORUFI10G16330, ORUFI08G04630, ORUFI10G13350, ORUFI04G24300, ORUFI10G17880, ORUFI06G21550, ORUFI01G17750, ORUFI05G04660,
ORUFI04G29270, ORUFI03G43060, ORUFI02G15380, ORUFI07G25920, ORUFI10G14670, ORUFI03G14410, ORUFI06G04810, ORUFI09G17600, ORUFI02G18220, ORUFI05G16850, ORUFI09G07020, ORUFI03G06640, ORUFI01G16610, ORUFI01G41600, ORUFI02G23070, ORUFI05G29390, ORUFI02G24690, ORUFI10G04140, ORUFI08G17490, ORUFI02G29990, ORUFI02G26550, ORUFI08G15020, ORUFI02G19640, EPlORUG00000000655, ORUFI06G08620,
ORUFI02G36460, ORUFI07G13650, ORUFI12G01760, ORUFI02G12430, ORUFI02G38290, ORUFI12G20150, ORUFI01G01010, ORUFI06G04530, ORUFI10G20660, ORUFI11G24770, ORUFI04G11630, ORUFI07G28120, ORUFI12G16760, ORUFI05G25930, ORUFI04G25100, ORUFI05G07210, ORUFI02G17320, ORUFI02G25490, ORUFI01G04040, ORUFI05G28520, ORUFI08G03480, ORUFI05G25830, ORUFI01G41210, EPlORUG00000000077, ORUFI05G23610,
ORUFI03G19000, ORUFI09G06250, ORUFI11G22530, ORUFI02G18880, ORUFI09G15020, ORUFI08G15770, ORUFI08G12940, ORUFI11G02800, ORUFI03G35200, ORUFI06G19630, ORUFI03G41780, ORUFI03G04940, ORUFI01G24090, ORUFI10G09880, ORUFI08G04140, ORUFI04G09380, ORUFI08G17670, ORUFI08G09110, ORUFI10G17080, ORUFI05G07060, ORUFI11G16130, ORUFI10G20990, ORUFI08G26350, ORUFI01G34270, ORUFI05G23640,
ORUFI09G12240, EPlORUG00000000181, ORUFI08G17690, ORUFI12G16570, ORUFI01G06570, ORUFI06G03440, ORUFI06G00480, ORUFI05G24340, ORUFI03G23170, ORUFI02G15200, ORUFI01G20150, EPlORUG00000001562, ORUFI06G10650, ORUFI03G34930, ORUFI04G08720, ORUFI04G07740, ORUFI02G05460, ORUFI10G11070, ORUFI05G04230, ORUFI07G27800, ORUFI01G22490, ORUFI08G11040, ORUFI08G09360, ORUFI09G04000, ORUFI04G31040,
ORUFI01G35780, ORUFI05G27700, ORUFI12G08620, ORUFI01G46390, ORUFI01G40740, ORUFI05G27180, ORUFI03G21840, ORUFI10G00810, ORUFI07G25970, ORUFI11G20270, ORUFI07G23060, ORUFI12G04530, ORUFI11G00070, ORUFI09G13710, ORUFI07G26090, ORUFI07G04370, ORUFI03G05250, ORUFI01G06530, EPlORUG00000002810, ORUFI11G09280, ORUFI07G13700, ORUFI01G18120, ORUFI12G11350, ORUFI04G19150, ORUFI05G14330,
ORUFI01G22480, ORUFI05G13880, ORUFI06G11620, ORUFI02G17120, ORUFI04G01880, ORUFI01G44750, ORUFI01G47850, ORUFI09G01000, ORUFI06G21850, ORUFI01G06370, ORUFI02G15700, ORUFI03G36810, ORUFI05G22830, ORUFI04G12870, ORUFI06G21370, ORUFI11G18480, ORUFI11G21480, ORUFI02G11130, ORUFI09G12460, ORUFI03G41580, ORUFI01G32000, ORUFI09G17940, ORUFI12G00590, ORUFI05G20100, ORUFI09G16670,
ORUFI05G03600, ORUFI03G17380, ORUFI10G00460, ORUFI05G27940, ORUFI05G07130, ORUFI01G23440, ORUFI12G00110, ORUFI11G00750, ORUFI04G09790, ORUFI03G38840, ORUFI02G21660, ORUFI12G14670, ORUFI03G05270, ORUFI10G08440, ORUFI02G06500, ORUFI04G04030, ORUFI02G30910, ORUFI05G23540, ORUFI03G08380, ORUFI01G10930, ORUFI11G08240, ORUFI04G23380, ORUFI10G17230, ORUFI06G23490, ORUFI05G08340,
ORUFI06G14060, ORUFI11G14740, ORUFI01G25480, ORUFI11G18340, ORUFI06G16510, ORUFI09G08620, ORUFI01G10850, ORUFI06G29090, ORUFI06G08480, ORUFI06G06600, ORUFI01G34180, ORUFI04G12810, ORUFI08G17390, ORUFI10G01230, ORUFI09G16720, ORUFI02G28920, ORUFI04G04070, ORUFI11G08030, ORUFI05G19690, ORUFI02G04090, ORUFI07G26230, ORUFI05G14520, ORUFI06G00560, ORUFI12G07000, ORUFI10G05100,
ORUFI08G26570, ORUFI05G15780, ORUFI03G26850, ORUFI08G01140, ORUFI02G06040, ORUFI04G08800, ORUFI08G06900, ORUFI05G09120, ORUFI07G22120, ORUFI03G35360, ORUFI09G10750, ORUFI12G16990, ORUFI01G00510, ORUFI04G22400, ORUFI02G18420, ORUFI01G44130, ORUFI01G49060, ORUFI11G20920, ORUFI09G06020, ORUFI03G38990, ORUFI09G18570, ORUFI08G12120, ORUFI09G16570, ORUFI10G10330, ORUFI04G28340,
ORUFI11G17950, ORUFI01G11670, ORUFI06G03590, ORUFI11G02900, ORUFI11G08970, ORUFI11G07650, ORUFI10G14070, ORUFI02G24880, ORUFI01G48710, ORUFI04G07730, ORUFI08G25470, ORUFI06G11470, ORUFI06G23470, ORUFI03G08600, ORUFI02G31830, ORUFI08G26680, ORUFI01G41880, ORUFI02G10320, ORUFI06G28010, ORUFI06G27410, ORUFI10G10660, ORUFI12G13650, ORUFI03G01930, ORUFI11G23870, ORUFI01G14280,
ORUFI01G20120, ORUFI05G01660, ORUFI01G03080, ORUFI10G00190, ORUFI05G01220, EPlORUG00000001809, ORUFI02G18690, ORUFI08G01420, ORUFI09G08050, ORUFI09G08010, ORUFI08G23650, ORUFI03G27740, ORUFI08G05060, ORUFI04G25510, ORUFI06G01510, ORUFI06G19860, ORUFI10G16510, ORUFI08G23350, ORUFI07G19310, ORUFI06G18490, ORUFI08G20540, ORUFI07G22900, ORUFI03G07100, ORUFI04G30670, ORUFI02G08530,
ORUFI08G14700, ORUFI01G03660, ORUFI02G23150, ORUFI03G43540, ORUFI11G11410, ORUFI09G19780, ORUFI03G02170, ORUFI03G30220, ORUFI07G12000, ORUFI03G06190, ORUFI06G13180, ORUFI12G10970, ORUFI07G15500, ORUFI09G05530, ORUFI08G14580, ORUFI06G17390, ORUFI06G13790, ORUFI12G09730, ORUFI04G14000, ORUFI09G14890, ORUFI06G15720, ORUFI06G12480, ORUFI10G08270, ORUFI01G15280, ORUFI10G16390,
ORUFI10G09080, ORUFI02G06880, ORUFI02G15470, ORUFI02G00610, ORUFI01G22650, ORUFI05G04280, ORUFI11G22780, ORUFI04G14860, EPlORUG00000002558, ORUFI03G25530, ORUFI01G15110, ORUFI02G18270, ORUFI01G27870, ORUFI01G26890, ORUFI05G02930, ORUFI02G39130, ORUFI07G15760, ORUFI02G37900, ORUFI07G04290, ORUFI11G02550, ORUFI02G04640, ORUFI11G19230, ORUFI08G26510, ORUFI01G27920, ORUFI08G19390,
ORUFI04G14750, ORUFI03G21830, ORUFI04G15020, ORUFI06G09690, ORUFI01G08580, ORUFI03G03970, ORUFI03G28530, ORUFI03G32430, ORUFI11G03820, ORUFI03G12980, ORUFI11G22090, ORUFI02G09490, ORUFI02G10670, ORUFI01G42560, ORUFI06G09780, ORUFI04G17710, ORUFI06G26740, ORUFI03G35610, ORUFI04G25410, ORUFI10G04790, ORUFI01G44250, ORUFI11G02790, ORUFI08G04590, ORUFI07G11390, ORUFI07G00880,
ORUFI04G05030, ORUFI03G17390, ORUFI08G03620, ORUFI07G24840, ORUFI01G12390, ORUFI08G13920, ORUFI02G07430, ORUFI01G16360, ORUFI01G31870, ORUFI07G23980, ORUFI10G03180, ORUFI06G05470, ORUFI05G21030, ORUFI12G16870, ORUFI12G19180, ORUFI08G09120, ORUFI12G10520, ORUFI01G45070, ORUFI05G22900, ORUFI01G23460, ORUFI01G30470, ORUFI07G22060, ORUFI12G05070, ORUFI01G10430, EPlORUG00000000304,
ORUFI01G12550, ORUFI07G21260, ORUFI05G26280, ORUFI10G01890, ORUFI03G25710, ORUFI03G21760, ORUFI02G34860, ORUFI05G11180, ORUFI02G00540, ORUFI03G11040, ORUFI03G17570, ORUFI04G21140, ORUFI05G06430, ORUFI08G21990, ORUFI03G17560, ORUFI08G22980, ORUFI04G01790, ORUFI03G19490, ORUFI01G32390, ORUFI10G10790, ORUFI08G05680, ORUFI03G26590, ORUFI08G12630, ORUFI08G19270, ORUFI01G38110,
ORUFI10G11740, ORUFI01G41270, ORUFI04G02140, ORUFI02G31880, ORUFI03G23160, ORUFI03G10500, ORUFI09G00100, ORUFI04G12740, ORUFI05G11590, ORUFI12G12110, ORUFI06G29080, ORUFI11G24460, ORUFI01G17030, ORUFI04G05380, ORUFI03G40180, ORUFI04G01310, ORUFI02G36800, ORUFI07G09040, ORUFI03G33350, ORUFI09G19380, ORUFI07G08850, ORUFI01G42590, ORUFI04G25790, ORUFI01G43980, ORUFI03G02050,
ORUFI10G18810, ORUFI11G09670, ORUFI05G22310, ORUFI02G14520, ORUFI04G05290, ORUFI02G28960, ORUFI08G04770, ORUFI11G12460, ORUFI12G21880, ORUFI04G04820, ORUFI03G05510, ORUFI02G19940, ORUFI08G08840, ORUFI06G23570, ORUFI10G02410, ORUFI07G22140, ORUFI03G40320, ORUFI12G21170, ORUFI01G16370, ORUFI12G17840, ORUFI03G15330, ORUFI01G19100, ORUFI07G10790, ORUFI07G22080, ORUFI02G33030,
ORUFI04G05310, ORUFI12G00270, ORUFI07G20770, ORUFI03G04480, ORUFI10G10010, ORUFI04G04340, ORUFI04G12790, ORUFI10G07590, ORUFI05G16230, ORUFI01G13280, ORUFI09G05010, ORUFI12G06090, ORUFI12G20610, ORUFI01G30380, ORUFI02G37820, ORUFI06G24200, ORUFI07G04700, ORUFI07G23080, ORUFI05G04100, ORUFI01G19420, ORUFI05G01980, ORUFI10G14980, ORUFI06G02960, ORUFI03G18110, ORUFI05G13870,
ORUFI09G13490, ORUFI07G07530, ORUFI05G04530, ORUFI02G37770, ORUFI02G21470, ORUFI08G00480, ORUFI02G19850, ORUFI09G21100, ORUFI08G22060, ORUFI03G41100, ORUFI11G13840, ORUFI07G24490, EPlORUG00000000355, ORUFI05G14160, ORUFI05G30250, ORUFI05G29930, ORUFI11G23270, ORUFI04G22800, ORUFI02G11060, ORUFI11G20230, ORUFI09G14200, ORUFI03G00180, ORUFI03G04860, ORUFI02G06970, ORUFI11G17070,
ORUFI11G22960, ORUFI07G04980, ORUFI04G12540, ORUFI06G16600, ORUFI12G14640, ORUFI07G14980, ORUFI02G08470, ORUFI05G29110, ORUFI02G30320, ORUFI06G21450, ORUFI06G19750, ORUFI10G20730, ORUFI05G19670, ORUFI11G07350, ORUFI01G03090, ORUFI11G03040, ORUFI01G27100, ORUFI05G13220, ORUFI09G13130, ORUFI02G31810, ORUFI01G37800, ORUFI02G09890, ORUFI07G16530, ORUFI08G14040, ORUFI11G12310,
ORUFI06G08140, ORUFI01G30950, ORUFI03G17820, ORUFI05G28340, ORUFI03G15170, ORUFI02G31500, ORUFI06G23760, ORUFI03G05110, ORUFI04G27120, ORUFI01G33150, ORUFI12G06630, ORUFI12G15740, ORUFI06G21610, ORUFI01G43040, ORUFI06G04830, ORUFI02G10730, ORUFI08G17500, ORUFI01G23000, ORUFI08G02260, ORUFI03G18150, ORUFI03G36130, ORUFI12G18480, ORUFI05G28580, ORUFI03G11200, ORUFI01G32420,
ORUFI12G15940, ORUFI05G06070, ORUFI08G05240, ORUFI05G03840, ORUFI11G23070, EPlORUG00000001514, ORUFI01G24340, ORUFI07G02420, ORUFI01G13340, EPlORUG00000002359, ORUFI09G11270, ORUFI08G19950, ORUFI02G10890, ORUFI05G08160, ORUFI08G17580, ORUFI01G19570, ORUFI03G13070, ORUFI10G19740, ORUFI08G15840, ORUFI09G19510, ORUFI04G20190, ORUFI01G42310, ORUFI06G15570, ORUFI12G08560, ORUFI08G18900,
ORUFI09G03310, ORUFI12G13870, ORUFI05G06950, ORUFI12G08100, ORUFI02G29530, ORUFI06G28440, ORUFI04G24160, ORUFI08G23040, ORUFI05G00630, ORUFI02G05180, ORUFI10G06320, ORUFI07G11440, ORUFI08G19290, ORUFI02G28840, ORUFI04G31100, ORUFI09G14740, ORUFI03G08740, ORUFI01G03370, ORUFI10G16240, ORUFI10G14060, ORUFI04G00860, ORUFI12G19010, ORUFI01G01620, ORUFI02G12840, ORUFI03G22220,
ORUFI04G16240, ORUFI09G10590, ORUFI06G10610, ORUFI06G06610, ORUFI01G14200, ORUFI09G15980, ORUFI03G20470, ORUFI03G35960, ORUFI01G22340, ORUFI01G03750, ORUFI03G40690, ORUFI03G12530, ORUFI02G37950, ORUFI11G23760, ORUFI03G07670, ORUFI03G12600, ORUFI07G15530, ORUFI07G11210, ORUFI10G16300, ORUFI10G14230, ORUFI12G12020, ORUFI02G31820, ORUFI01G08690, ORUFI12G07220, ORUFI04G17190,
ORUFI04G29160, ORUFI11G16580, ORUFI10G19290, ORUFI04G18490, ORUFI11G24050, ORUFI01G22850, ORUFI08G11360, ORUFI05G14760, ORUFI12G09460, ORUFI02G37870, EPlORUG00000002917, ORUFI01G02860, ORUFI03G18260, ORUFI05G06290, ORUFI12G18680, ORUFI07G08700, ORUFI07G22490, ORUFI07G15270, ORUFI03G21210, ORUFI07G04850, ORUFI11G09720, ORUFI02G17330, ORUFI03G32660, ORUFI04G24570, ORUFI10G17110,
ORUFI07G16770, ORUFI05G20460, ORUFI05G22650, ORUFI10G15120, ORUFI03G34780, ORUFI03G21560, ORUFI07G12200, ORUFI09G06040, ORUFI01G34140, ORUFI02G15620, ORUFI03G43390, ORUFI03G14810, ORUFI10G20910, ORUFI02G28190, ORUFI10G14720, ORUFI07G18580, ORUFI04G24800, ORUFI12G13800, ORUFI11G13990, ORUFI10G05350, ORUFI04G13300, ORUFI03G13280, ORUFI02G11650, ORUFI05G09170, ORUFI06G14950,
ORUFI05G02310, ORUFI05G27870, ORUFI10G17560, ORUFI12G13550, ORUFI03G42730, ORUFI05G26100, ORUFI03G23990, ORUFI02G20940, ORUFI06G07610, ORUFI02G01520, ORUFI03G42600, ORUFI06G13510, ORUFI12G15970, ORUFI08G14180, ORUFI02G07110, ORUFI07G21540, ORUFI02G21810, ORUFI01G15730, ORUFI05G22090, ORUFI01G12820, ORUFI10G12090, ORUFI03G08340, ORUFI06G27210, ORUFI09G10680, ORUFI02G23550,
ORUFI09G08830, ORUFI04G22210, ORUFI04G31480, ORUFI06G05380, ORUFI03G12350, ORUFI04G26210, ORUFI08G05880, ORUFI06G23810, ORUFI05G24840, ORUFI04G06130, ORUFI05G17560, ORUFI04G08520, ORUFI01G34980, ORUFI04G06970, ORUFI08G04190, ORUFI06G19420, ORUFI01G41680, ORUFI01G16650, ORUFI02G00170, ORUFI12G14720, ORUFI05G05650, ORUFI06G24760, ORUFI06G15350, ORUFI02G16200, ORUFI03G33460,
ORUFI11G05570, ORUFI05G24090, ORUFI01G14620, ORUFI12G11410, ORUFI04G09600, ORUFI01G06250, ORUFI12G18120, ORUFI05G10990, ORUFI10G14190, ORUFI03G42900, ORUFI06G27460, ORUFI01G42250, ORUFI10G12850, ORUFI01G05040, ORUFI03G04420, ORUFI10G00970, ORUFI04G05640, ORUFI02G30940, ORUFI09G01220, ORUFI06G20480, ORUFI03G04660, ORUFI08G03490, EPlORUG00000001066, ORUFI08G24090, ORUFI02G11150,
ORUFI07G11890, ORUFI03G00860, ORUFI12G19880, ORUFI08G12500, ORUFI10G08790, ORUFI11G19550, ORUFI10G19000, ORUFI12G14260, ORUFI08G14490, ORUFI10G02440, ORUFI07G16290, ORUFI02G37880, ORUFI01G48720, ORUFI01G39570, ORUFI04G23350, ORUFI11G10130, ORUFI06G26400, ORUFI11G08360, ORUFI03G16500, ORUFI01G16180, ORUFI02G14770, ORUFI09G12350, ORUFI12G07420, ORUFI11G14490, ORUFI07G26120,
ORUFI01G23630, ORUFI01G19180, ORUFI03G13550, ORUFI05G14560, ORUFI04G18720, ORUFI08G01260, ORUFI08G22440, ORUFI09G02100, ORUFI01G29630, ORUFI02G38440, ORUFI10G02590, ORUFI10G08000, ORUFI03G40700, ORUFI01G10550, ORUFI06G20250, ORUFI01G29150, ORUFI01G21860, ORUFI05G01270, ORUFI08G22770, ORUFI10G17240, ORUFI11G00170, ORUFI04G14020, ORUFI03G26110, ORUFI01G24360, ORUFI04G20110,
ORUFI02G38080, ORUFI10G19150, ORUFI01G21410, ORUFI03G24320, ORUFI03G07730, ORUFI10G15520, ORUFI03G40920, ORUFI06G20070, ORUFI01G28930, ORUFI07G02920, ORUFI07G07600, ORUFI10G03400, ORUFI10G13740, ORUFI01G29010, ORUFI04G23800, ORUFI10G20870, ORUFI11G04220, ORUFI06G25990, ORUFI03G05050, ORUFI11G05410, ORUFI01G44780, ORUFI08G25390, ORUFI04G24820, ORUFI12G18610, ORUFI03G34420,
ORUFI12G17650, ORUFI06G21490, ORUFI08G03630, ORUFI06G09010, ORUFI12G05610, ORUFI03G25680, ORUFI03G14080, ORUFI04G09230, ORUFI01G20320, ORUFI03G21690, ORUFI03G35400, ORUFI07G10190, ORUFI04G24890, ORUFI06G01780, ORUFI02G23060, ORUFI06G03950, ORUFI02G34280, ORUFI01G17370, ORUFI06G27920, ORUFI11G07840, ORUFI08G00870, ORUFI08G02890, ORUFI12G19120, ORUFI12G04090, ORUFI04G31020,
ORUFI08G09770, ORUFI11G12950, ORUFI01G12620, ORUFI03G42830, ORUFI04G01900, ORUFI03G37450, ORUFI06G02770, ORUFI10G11770, ORUFI01G45860, ORUFI05G01460, ORUFI05G12680, ORUFI07G10600, ORUFI04G00640, ORUFI04G15830, ORUFI04G27960, ORUFI08G01390, ORUFI05G02980, ORUFI07G19000, ORUFI05G13580, ORUFI03G13100, ORUFI05G02950, ORUFI08G00180, ORUFI01G14580, ORUFI01G13050, ORUFI05G27320

Regulon: ORUFI11G08240 targets
